One subsystem of EMBL GEMs Arthrobacter luteolus NBRC 107841, a genome-scale metabolic model of Arthrobacter luteolus NBRC 107841: 3 reactions and 7 genes.
The model file names no subsystems; reactions are grouped by the subsystem or pathway that their identifiers have in BiGG, VMH, KEGG or MetaCyc, so a group may be only a fragment of its pathway.

- Crotonoyl-CoA + H+ + Nicotinamide adenine dinucleotide - reduced -> Butanoyl-CoA + Nicotinamide adenine dinucleotide in the cytosol. Acyl-CoA dehydrogenase (butanoyl-CoA) (EC 1.3.99.2), encoded by WP_066297829.1 or WP_066300937.1 or WP_066302609.1 or WP_066302971.1.
- H+ + Trans-Hex-2-enoyl-CoA + Nicotinamide adenine dinucleotide - reduced -> Hexanoyl-CoA (n-C6:0CoA) + Nicotinamide adenine dinucleotide in the cytosol. Acyl-CoA dehydrogenase (hexanoyl-CoA) (EC 1.3.1.44), encoded by WP_066300937.1 or WP_066302609.1 or WP_066302971.1.
- ATP + Coenzyme A + Tetradecanoate (n-C14:0) -> AMP + Diphosphate + Tetradecanoyl-CoA (n-C14:0CoA) in the cytosol. Fatty acid  CoA ligase  tetradecanoate, encoded by WP_066300307.1 or WP_066303462.1 or WP_083521606.1.

Subsystem: Fatty Acid Degradation